2800387.3 (emmamglass/ProbioticsAndWomensHealth): Biotin metabolism
Organism: Prevotella illustrans
3 reactions and 2 genes.
The model file names no subsystems; reactions are grouped by the subsystem or pathway that their identifiers have in BiGG, VMH, KEGG or MetaCyc, so a group may be only a fragment of its pathway.
Gene identifiers with a prefix, such as pmz:HMPREF0659_A5436, appear to be sequence matches in KEGG and can belong to other species.

1. Biotin:CoA ligase (AMP-forming), EC 6.2.1.11, 6.3.4.10, 6.3.4.11
   BIOT + ATP -> Biotinyl-5-AMP + PPi  (cytosol)
   Genes: pmz:HMPREF0659_A5436

2. Biotinyl-5'-AMP:apo-[carboxylase] ligase (AMP-forming), EC 6.3.4.10, 6.3.4.11, 6.3.4.15
   Apo-[carboxylase] + Biotinyl-5-AMP <-> Holo-[carboxylase] + AMP + 2 H+  (cytosol)
   Genes: pmz:HMPREF0659_A5436

3. 6-Carboxyhexanoyl-Coa:L-Alanine C-Carboxyhexanoyltransferase (Decarboxylating), EC 2.3.1.47
   Pimeloyl-CoA + L-Alanine + H+ <-> 8-Amino-7-oxononanoate + CoA + CO2  (cytosol)
   Genes: poc:NCTC13071_01866